Nitrogen metabolism - Ancylobacter novellus
KEGG pathway sno00910
Organism: Ancylobacter novellus (Prokaryotes > Bacteria > Alphaproteobacteria > Ancylobacter)
Projected from a reference pathway through KEGG orthologs, so not all of it need apply to this organism.
Class: Metabolism > Energy metabolism

The biological process of the nitrogen cycle is a complex interplay among different microorganisms catalyzing different reactions, where nitrogen is found in various oxidation states ranging from +5 in nitrate to -3 in ammonia. The core nitrogen cycle involves four reduction pathways and two oxidation pathways. Nitrogen fixation is the process of reducing atmospheric molecular nitrogen to ammonia, a biologically useful reduced form incorporated into amino acids and other vital compounds. The ability of fixing atmospheric nitrogen by the nitrogenase enzyme complex is present in restricted prokaryotes (diazotrophs). The other reduction pathways are assimilatory nitrate reduction and dissimilatory nitrate reduction both for conversion to ammonia, and denitrification. Denitrification is a respiration in which nitrate or nitrite is reduced as a terminal electron acceptor under low oxygen or anoxic conditions, producing gaseous nitrogen compounds (N2, NO and N2O) to the atmosphere. The two oxidation pathways are nitrification and anaerobic ammonium oxidation (anammox). Nitrification is the oxidation of ammonia (NH3) with oxygen into nitrite followed by the oxidation of nitrite into nitrate. The first step is performed by ammonia-oxidizing microorganisms (e.g., Nitrosomonas and Nitrosococcus) and the second step by nitrite-oxidizing microorganisms (e.g., Nitrobacter). Anammox is a biochemical process of oxidizing ammonium (NH4+) into dinitrogen gas (N2) using nitrite as an electron acceptor. It occurs in the anammoxosome, a membrane bound compartment inside the cytoplasm, of anammox bacteria (e.g., Planctomycetes).

Assimilatory nitrate reduction, nitrate => ammonia (module M00531, complete in this genome):
Step 1: Nitrate <=> Nitrite. Nitrite + Acceptor + H2O <=> Nitrate + Reduced acceptor (R00798, EC 1.7.99.-). Catalysed by assimilatory nitrate reductase catalytic subunit: Snov_0406; nitrate reductase (cytochrome): Snov_1159; nitrate reductase (cytochrome), electron transfer subunit: Snov_1158.
Step 2: Nitrite => Ammonia. Ammonia + 2 H2O + 6 Oxidized ferredoxin <=> Nitrite + 6 Reduced ferredoxin + 6 H+ (R00790, EC 1.7.7.1). Catalysed by ferredoxin-nitrite reductase: Snov_0404. Alternatively: Ammonia + 3 NAD+ + 2 H2O <=> Nitrite + 3 NADH + 3 H+ (R00787, EC 1.7.1.4). Catalysed by nitrite reductase [NAD(P)H] large subunit: Snov_0403. Alternatively: Ammonia + 3 NADP+ + 2 H2O <=> Nitrite + 3 NADPH + 3 H+ (R00789, EC 1.7.1.4). Catalysed by nitrite reductase [NAD(P)H] large subunit: Snov_0403.

Denitrification, nitrate => nitrogen (module M00529, partly present):
Step 1: Nitrate <=> Nitrite. Reaction R00798 (Snov_0406, Snov_1159, Snov_1158), as in step 1 of module M00531.
- Alternative to step 1: Nitrate => Nitrite. 2 Ferrocytochrome + Nitrate <=> 2 Ferricytochrome + Nitrite + H2O (R03071, EC 1.9.6.1). Catalysed by nitrate reductase (cytochrome): Snov_1159.
Step 2: Nitrite => Nitric oxide. Nitric oxide + H2O + Ferricytochrome c <=> Nitrite + Ferrocytochrome c + H+ (R00783, EC 1.7.2.1). Catalysed by nitrite reductase (NO-forming): Snov_1147. Alternatively: Nitric oxide + H2O + Oxidized azurin <=> Nitrite + Reduced azurin + H+ (R00785, EC 1.7.2.1). Catalysed by nitrite reductase (NO-forming): Snov_1147.
Step 3: Nitric oxide => Nitrous oxide. 2 Nitric oxide + 2 Ferrocytochrome c + 2 H+ <=> Nitrous oxide + 2 Ferricytochrome c + H2O (R00294, EC 1.7.2.5). Catalysed by nitric oxide reductase subunit C: Snov_1156; nitric oxide reductase subunit B: Snov_1155.
Step 4: Nitrous oxide => Nitrogen. Reaction R02804. No gene is listed for this step.

Further reactions:
- Carbamoyl phosphate => Carbamate. ATP + Carbamate <=> ADP + Carbamoyl phosphate (R01395, EC 2.7.2.2). Catalysed by carbamate kinase: Snov_4203.
- Ammonia => L-Glutamine. ATP + L-Glutamate + Ammonia <=> ADP + Orthophosphate + L-Glutamine (R00253, EC 6.3.1.2). Catalysed by glutamine synthetase: Snov_0337, Snov_0414, Snov_0935, Snov_2222.
- L-Glutamate <=> Ammonia. L-Glutamate + NAD+ + H2O <=> 2-Oxoglutarate + Ammonia + NADH + H+ (R00243, EC 1.4.1.2). Catalysed by glutamate dehydrogenase: Snov_2813.
- L-Glutamate <=> Ammonia. L-Glutamate + NADP+ + H2O <=> 2-Oxoglutarate + Ammonia + NADPH + H+ (R00248, EC 1.4.1.13). Catalysed by glutamate synthase (NADPH) large chain: Snov_2713; glutamate synthase (NADPH) small chain: Snov_2714.
- L-Glutamine => L-Glutamate. 2 L-Glutamate + NADP+ <=> L-Glutamine + 2-Oxoglutarate + NADPH + H+ (R00114, EC 1.4.1.13). Catalysed by glutamate synthase (NADPH) large chain: Snov_2713; glutamate synthase (NADPH) small chain: Snov_2714.
- CO2 => HCO3-. HCO3- + H+ <=> CO2 + H2O (R10092, EC 4.2.1.1). Catalysed by carbonic anhydrase: Snov_0279, Snov_1031, Snov_1360.
- Formamide => Ammonia + Formate. Formamide + H2O <=> Formate + Ammonia (R00524, EC 3.5.1.49). Catalysed by formamidase: Snov_1175, Snov_2425.
- Nitrile => Ammonia. Nitrile + 2 H2O <=> Carboxylate + Ammonia (R00540, EC 3.5.5.1). Catalysed by nitrilase: Snov_3713.

Other genes on the map:
- Snov_0399: nitrate-binding protein NrtA precursor, periplasmic [K15576]
- Snov_0400: nitrate ABC transporter, inner membrane subunit [K15577]
- Snov_0401: nitrate ABC transporter, ATPase subunits C and D [K15578; EC 7.3.2.4]

Compounds on the reference map, across all species:
Oxygen; CO2; Ammonia; L-Glutamate; Formate; L-Glutamine; Nitrite; Carbamoyl phosphate; Hydroxylamine; Nitrate; HCO3-; Formamide; Nitric oxide; Nitrogen; Nitrile; Nitrous oxide; Cyanate; Carbamate; Hydrazine; Nitroalkane

Modules complete in this genome:
- Assimilatory nitrate reduction, nitrate => ammonia (M00531)

Related pathways:
- Arginine biosynthesis; Alanine, aspartate and glutamate metabolism; Cyanoamino acid metabolism; Glyoxylate and dicarboxylate metabolism; Methane metabolism; Other carbon fixation pathways
